A KEGG organism pathway
Organism: Actinomyces respiraculi (Prokaryotes > Bacteria > Actinomycetota > Actinomyces)
Genes are placed on KEGG's reference pathway by orthology. The organism may not use every step.

Interactions and regulation (reference wiring, genes placed by orthology):
- Key: -> activation, -| inhibition, => induced expression, =| repressed expression, --- binding, -+- dissociation, ..> indirect effect, -/- lost interaction, ... state change.
- ID810_03375 [iscS] -> moeB

Genes:
- mnmA (ID810_03340): tRNA 2-thiouridine(34) synthase MnmA [K00566; EC 2.8.1.13]
- moaC (ID810_02650): cyclic pyranopterin monophosphate synthase MoaC [K03637; EC 4.6.1.17]
- moaA (ID810_02670): GTP 3',8-cyclase MoaA [K03639; EC 4.1.99.22]
- ID810_03375: cysteine desulfurase [K04487; EC 2.8.1.7]
- moeB (ID810_02600): molybdopterin-synthase adenylyltransferase MoeB [K21147; EC 2.7.7.80, 2.7.7.-, 2.8.1.11, 2.8.1.-]

The pathway described above: Sulfur relay system - Actinomyces respiraculi
KEGG pathway arep04122
Class: Genetic Information Processing > Folding, sorting and degradation

Ubiquitin and ubiquitin-like proteins (Ubls) are signalling messengers that control many cellular functions, such as cell proliferation, apoptosis, and DNA repair. It is suggested that Ub-protein modification evolved from prokaryotic sulfurtransfer systems. Molybdenum cofactor (Moco) and thiamin are sulfur-containing cofactors whose biosynthesis includes a key sulfur transfer step that uses unique sulfur carrier proteins, MoaD and ThiS. Ubiquitin, MoaD, and ThiS are all structurally related proteins whose C-termini are activated through adenylation by homologous E1-like enzymes. s2T biosynthesis may share similar chemistry with Moco and thiamin synthesis. In Saccharomyces cerevisiae, Urm1 and Uba4 function as part of a ubl protein conjugation system, though they have sequence homology to bacterial sulfur-transfer enzymes and the ability to function in sulfur transfer.
